Organism: Amanita thiersii Skay4041. Proteins placed by automatic annotation (unreviewed entries).

Member: phosphatidylethanolamine N-methyltransferase (EC 2.1.1.17). Genes: AMATHDRAFT_4210 (A0A2A9NR73)
  a 1,2-diacyl-sn-glycero-3-phosphoethanolamine + S-adenosyl-L-methionine = a 1,2-diacyl-sn-glycero-3-phospho-N-methylethanolamine + S-adenosyl-L-homocysteine + H(+) [RHEA:11164]
Member: phosphatidyl-N-methylethanolamine N-methyltransferase (EC 2.1.1.71). Genes: AMATHDRAFT_154747 (A0A2A9N967)
  a 1,2-diacyl-sn-glycero-3-phospho-N-methylethanolamine + S-adenosyl-L-methionine = a 1,2-diacyl-sn-glycero-3-phospho-N,N-dimethylethanolamine + S-adenosyl-L-homocysteine + H(+) [RHEA:32735]
  a 1,2-diacyl-sn-glycero-3-phospho-N,N-dimethylethanolamine + S-adenosyl-L-methionine = a 1,2-diacyl-sn-glycero-3-phosphocholine + S-adenosyl-L-homocysteine + H(+) [RHEA:32739]

Pathway: phosphatidylcholine biosynthesis (phospholipid metabolism) in Amanita thiersii Skay4041.
